A KEGG organism pathway
Organism: Mycolicibacterium smegmatis MC2 155 (Prokaryotes > Bacteria > Actinomycetota > Mycolicibacterium)
Projected from a reference pathway through KEGG orthologs, so not all of it need apply to this organism.

Reactions:
L-Tyrosine => L-Tyrosyl-tRNA(Tyr). ATP + L-Tyrosine + tRNA(Tyr) <=> AMP + Diphosphate + L-Tyrosyl-tRNA(Tyr) (R02918, EC 6.1.1.1). Catalysed by tyrosyl-tRNA synthetase: tyrS (MSMEI_3669).
L-Alanine => L-Alanyl-tRNA. ATP + L-Alanine + tRNA(Ala) <=> AMP + Diphosphate + L-Alanyl-tRNA (R03038, EC 6.1.1.7). Catalysed by alanyl-tRNA synthetase: alaS (MSMEI_2950).
L-Arginine => L-Arginyl-tRNA(Arg). ATP + L-Arginine + tRNA(Arg) <=> AMP + Diphosphate + L-Arginyl-tRNA(Arg) (R03646, EC 6.1.1.19). Catalysed by arginyl-tRNA synthetase: MSMEI_4832.
L-Asparaginyl-tRNA(Asn) => L-Aspartyl-tRNA(Asn). L-Asparaginyl-tRNA(Asn) + L-Glutamate + Orthophosphate + ADP <=> L-Aspartyl-tRNA(Asn) + L-Glutamine + ATP + H2O (R04212, EC 6.3.5.6). Catalysed by aspartyl-tRNA(Asn)/glutamyl-tRNA(Gln) amidotransferase subunit A: MSMEI_1056, amiD (MSMEI_1058), gatA (MSMEI_2305), MSMEI_2437, MSMEI_3876, MSMEI_3964; aspartyl-tRNA(Asn)/glutamyl-tRNA(Gln) amidotransferase subunit B: gatB (MSMEI_2307); aspartyl-tRNA(Asn)/glutamyl-tRNA(Gln) amidotransferase subunit C: gatC (MSMEI_2304).
L-Cysteine => L-Cysteinyl-tRNA(Cys). ATP + L-Cysteine + tRNA(Cys) <=> AMP + Diphosphate + L-Cysteinyl-tRNA(Cys) (R03650, EC 6.1.1.16). Catalysed by cysteinyl-tRNA synthetase: cysS1 (MSMEI_5914).
Glutaminyl-tRNA => L-Glutamyl-tRNA(Gln). Glutaminyl-tRNA + L-Glutamate + Orthophosphate + ADP <=> L-Glutamyl-tRNA(Gln) + L-Glutamine + ATP + H2O (R03905, EC 6.3.5.7). Catalysed by aspartyl-tRNA(Asn)/glutamyl-tRNA(Gln) amidotransferase subunit A: MSMEI_1056, amiD, gatA, MSMEI_2437, MSMEI_3876, MSMEI_3964; aspartyl-tRNA(Asn)/glutamyl-tRNA(Gln) amidotransferase subunit B: gatB; aspartyl-tRNA(Asn)/glutamyl-tRNA(Gln) amidotransferase subunit C: gatC.
Glycine => Glycyl-tRNA(Gly). ATP + Glycine + tRNA(Gly) <=> AMP + Diphosphate + Glycyl-tRNA(Gly) (R03654, EC 6.1.1.14). Catalysed by glycyl-tRNA synthetase: glyQS (MSMEI_4374).
L-Histidine => L-Histidyl-tRNA(His). ATP + L-Histidine + tRNA(His) <=> AMP + Diphosphate + L-Histidyl-tRNA(His) (R03655, EC 6.1.1.21). Catalysed by histidyl-tRNA synthetase: hisS (MSMEI_2902).
L-Isoleucine => L-Isoleucyl-tRNA(Ile). ATP + L-Isoleucine + tRNA(Ile) <=> AMP + Diphosphate + L-Isoleucyl-tRNA(Ile) (R03656, EC 6.1.1.5). Catalysed by isoleucyl-tRNA synthetase: ileS (MSMEI_3087).
L-Leucine => L-Leucyl-tRNA. ATP + L-Leucine + tRNA(Leu) <=> AMP + Diphosphate + L-Leucyl-tRNA (R03657, EC 6.1.1.4). Catalysed by leucyl-tRNA synthetase: leuS (MSMEI_6729).
L-Lysine => L-Lysyl-tRNA. ATP + L-Lysine + tRNA(Lys) <=> AMP + Diphosphate + L-Lysyl-tRNA (R03658, EC 6.1.1.6). Catalysed by lysyl-tRNA synthetase, class II: lysS2 (MSMEI_3707), lysS1 (MSMEI_5935).
L-Methionine => L-Methionyl-tRNA. ATP + L-Methionine + tRNA(Met) <=> AMP + Diphosphate + L-Methionyl-tRNA (R03659, EC 6.1.1.10). Catalysed by methionyl-tRNA synthetase: metG (MSMEI_5291).
L-Methionyl-tRNA + 10-Formyltetrahydrofolate <=> Tetrahydrofolate + N-Formylmethionyl-tRNA (R03940, EC 2.1.2.9). Catalysed by methionyl-tRNA formyltransferase: MSMEI_0017, fmt (MSMEI_2988).
L-Phenylalanine => L-Phenylalanyl-tRNA(Phe). ATP + L-Phenylalanine + tRNA(Phe) <=> AMP + Diphosphate + L-Phenylalanyl-tRNA(Phe) (R03660, EC 6.1.1.20). Catalysed by phenylalanyl-tRNA synthetase alpha chain: pheS (MSMEI_3689); phenylalanyl-tRNA synthetase beta chain: pheT (MSMEI_3688).
L-Proline => L-Prolyl-tRNA(Pro). ATP + L-Proline + tRNA(Pro) <=> AMP + Diphosphate + L-Prolyl-tRNA(Pro) (R03661, EC 6.1.1.15). Catalysed by prolyl-tRNA synthetase: proS (MSMEI_2559).
L-Serine => L-Seryl-tRNA(Ser). ATP + L-Serine + tRNA(Ser) <=> AMP + Diphosphate + L-Seryl-tRNA(Ser) (R03662, EC 6.1.1.11). Catalysed by seryl-tRNA synthetase: serS (MSMEI_6245).
L-Threonine => L-Threonyl-tRNA(Thr). ATP + L-Threonine + tRNA(Thr) <=> AMP + Diphosphate + L-Threonyl-tRNA(Thr) (R03663, EC 6.1.1.3). Catalysed by threonyl-tRNA synthetase: thrS (MSMEI_2857).
L-Tryptophan => L-Tryptophanyl-tRNA(Trp). ATP + L-Tryptophan + tRNA(Trp) <=> AMP + Diphosphate + L-Tryptophanyl-tRNA(Trp) (R03664, EC 6.1.1.2). Catalysed by tryptophanyl-tRNA synthetase: trpS (MSMEI_1618).
L-Valine => L-Valyl-tRNA(Val). ATP + L-Valine + tRNA(Val) <=> AMP + Diphosphate + L-Valyl-tRNA(Val) (R03665, EC 6.1.1.9). Catalysed by valyl-tRNA synthetase: MSMEI_4513.
L-Aspartate => L-Aspartyl-tRNA(Asp). tRNA(Asp) + L-Aspartate + ATP <=> L-Aspartyl-tRNA(Asp) + Diphosphate + AMP (R05577, EC 6.1.1.12). Catalysed by aspartyl-tRNA synthetase: aspS (MSMEI_2928).
L-Glutamate => L-Glutamyl-tRNA(Glu). tRNA(Glu) + L-Glutamate + ATP <=> L-Glutamyl-tRNA(Glu) + Diphosphate + AMP (R05578, EC 6.1.1.17). Catalysed by glutamyl-tRNA synthetase: MSMEI_2323, MSMEI_6141.
L-Serine => L-Seryl-tRNA(Sec). ATP + L-Serine + tRNA(Sec) <=> AMP + Diphosphate + L-Seryl-tRNA(Sec) (R08218, EC 6.1.1.11). Catalysed by seryl-tRNA synthetase: serS.
L-Seryl-tRNA(Sec) => L-Selenocysteinyl-tRNA(Sec). L-Seryl-tRNA(Sec) + Selenophosphoric acid <=> L-Selenocysteinyl-tRNA(Sec) + Orthophosphate (R08219, EC 2.9.1.1). Catalysed by L-seryl-tRNA(Ser) seleniumtransferase: MSMEI_1811.

Other genes on the map:
MSMEI_0012: tRNA-Ala [K14218]
MSMEI_2089: tRNA-Ala [K14218]
MSMEI_5317: tRNA-Ala [K14218]
MSMEI_4589: tRNA-Arg [K14219]
MSMEI_4833: tRNA-Arg [K14219]
MSMEI_5447: tRNA-Arg [K14219]
MSMEI_6183: tRNA-Arg [K14219]
MSMEI_4368: tRNA-Asn [K14220]
MSMEI_5603: tRNA-Asp [K14221]
MSMEI_2760: tRNA-Cys [K14222]
MSMEI_3724: tRNA-Cys [K14222]
MSMEI_2324: tRNA-Gln [K14223]
MSMEI_5276: tRNA-Gln [K14223]
MSMEI_2325: tRNA-Glu [K14224]
MSMEI_5604: tRNA-Glu [K14224]
MSMEI_0660: tRNA-Gly [K14225]
MSMEI_2761: tRNA-Gly [K14225]
MSMEI_4559: tRNA-Gly [K14225]
MSMEI_4608: tRNA-His [K14226]
MSMEI_0010: tRNA-Ile [K14227]
MSMEI_0039: tRNA-Leu [K14228]
MSMEI_3162: tRNA-Leu [K14228]
MSMEI_4103: tRNA-Leu [K14228]
MSMEI_4770: tRNA-Leu [K14228]
MSMEI_5233: tRNA-Leu [K14228]
MSMEI_4630: tRNA-Lys [K14229]
MSMEI_5605: tRNA-Lys [K14229]
MSMEI_1300: tRNA-Met [K14230]
MSMEI_1921: tRNA-Met [K14230]
MSMEI_4342: tRNA-Met [K14230]
MSMEI_5602: tRNA-Phe [K14231]
MSMEI_3645: tRNA-Pro [K14232]
MSMEI_4558: tRNA-Pro [K14232]
MSMEI_6043: tRNA-Pro [K14232]
MSMEI_6122: tRNA-Ser [K14233]
MSMEI_6160: tRNA-Ser [K14233]
MSMEI_6184: tRNA-Ser [K14233]
MSMEI_6193: tRNA-Ser [K14233]
MSMEI_1299: tRNA-Thr [K14234]
MSMEI_5715: tRNA-Thr [K14234]
MSMEI_5995: tRNA-Thr [K14234]
MSMEI_1305: tRNA-Trp [K14235]
MSMEI_1135: tRNA-Tyr [K14236]
MSMEI_2759: tRNA-Val [K14237]
MSMEI_2762: tRNA-Val [K14237]
MSMEI_4219: tRNA-Val [K14237]

Name of this pathway: Aminoacyl-tRNA biosynthesis - Mycolicibacterium smegmatis MC2 155
KEGG pathway msg00970
Class: Genetic Information Processing > Translation
